One subsystem of EMBL GEMs Lactobacillus xiangfangensis LMG 26013, a genome-scale metabolic model of Lactobacillus xiangfangensis LMG 26013: 3 reactions and 1 gene.
The model file names no subsystems; reactions are grouped by the subsystem or pathway that their identifiers have in BiGG, VMH, KEGG or MetaCyc, so a group may be only a fragment of its pathway.

reaction | equation | compartment | EC | gene rule | PMID
D-alanine-D-alanine dipeptidase | D-Alanyl-D-alanine + H2O -> 2 D-Alanine | cytosol | 3.4.13.22 | WP_057706834.1 | -
Murein lytic transglycosylase (murein3p3p) (periplasm) | Two linked disacharide tripeptide murein units (uncrosslinked, middle of chain) -> 2 N-Acetyl-D-glucosamine(anhydrous)N-Acetylmuramyl-tripeptide | periplasm | - | - | -
N-Acetyl-D-glucosamine(anhydrous)N-Acetylmuramyl-tripeptide amidase (periplasm) | N-Acetyl-D-glucosamine(anhydrous)N-Acetylmuramyl-tripeptide + H2O -> L-alanine-D-glutamate-meso-2,6-diaminoheptanedioate + N-Acetyl-D-glucosamine(anhydrous)N-Acetylmuramic acid | periplasm | - | - | -

Subsystem: Murein Recycling